Organism: Lacunisphaera limnophila. Proteins placed by automatic annotation (unreviewed entries).

Sub-pathway: (S)-tetrahydrodipicolinate from L-aspartate
Step 1 of 4: aspartate kinase (EC 2.7.2.4). Genes: ask (Verru16b_02769, A0A1D8AXT3)
  L-aspartate + ATP = 4-phospho-L-aspartate + ADP [RHEA:23776]
Step 1 of 4: aspartate kinase (EC 2.7.2.4); homoserine dehydrogenase (EC 1.1.1.3). Genes: thrA (Verru16b_03461, A0A1D8AZR3)
  L-aspartate + ATP = 4-phospho-L-aspartate + ADP [RHEA:23776]
  L-homoserine + NADP(+) = L-aspartate 4-semialdehyde + NADPH + H(+) [RHEA:15761]
  L-homoserine + NAD(+) = L-aspartate 4-semialdehyde + NADH + H(+) [RHEA:15757]
Step 3 of 4: 4-hydroxy-tetrahydrodipicolinate synthase (EC 4.3.3.7). Genes: dapA (Verru16b_02934, A0A1D8AYA3)
  L-aspartate 4-semialdehyde + pyruvate = (2S,4S)-4-hydroxy-2,3,4,5-tetrahydrodipicolinate + H2O + H(+) [RHEA:34171]
Step 4 of 4: 4-hydroxy-tetrahydrodipicolinate reductase (EC 1.17.1.8). Genes: dapB (Verru16b_02935, A0A1D8AY92)
  (S)-2,3,4,5-tetrahydrodipicolinate + NAD(+) + H2O = (2S,4S)-4-hydroxy-2,3,4,5-tetrahydrodipicolinate + NADH + H(+) [RHEA:35323]
  (S)-2,3,4,5-tetrahydrodipicolinate + NADP(+) + H2O = (2S,4S)-4-hydroxy-2,3,4,5-tetrahydrodipicolinate + NADPH + H(+) [RHEA:35331]

Sub-pathway: LL-2,6-diaminopimelate from (S)-tetrahydrodipicolinate (aminotransferase route)
Step 1 of 1: LL-diaminopimelate aminotransferase (EC 2.6.1.83). Genes: dapL (Verru16b_00659, A0A1D8ARV2)
  (2S,6S)-2,6-diaminopimelate + 2-oxoglutarate = (S)-2,3,4,5-tetrahydrodipicolinate + L-glutamate + H2O + H(+) [RHEA:23988]

Sub-pathway: LL-2,6-diaminopimelate from (S)-tetrahydrodipicolinate (succinylase route)
Step 3 of 3: succinyl-diaminopimelate desuccinylase (EC 3.5.1.18). Genes: argE (Verru16b_01077, A0A1D8AT43)
  N-succinyl-(2S,6S)-2,6-diaminopimelate + H2O = (2S,6S)-2,6-diaminopimelate + succinate [RHEA:22608]

Sub-pathway: DL-2,6-diaminopimelate from LL-2,6-diaminopimelate
Step 1 of 1: diaminopimelate epimerase (EC 5.1.1.7). Genes: dapF (Verru16b_03415, A0A1D8AZL8)
  (2S,6S)-2,6-diaminopimelate = meso-2,6-diaminopimelate [RHEA:15393]

Sub-pathway: L-lysine from DL-2,6-diaminopimelate
Step 1 of 1: diaminopimelate decarboxylase (EC 4.1.1.20). Genes: lysA (Verru16b_00806, A0A1D8AS81)
  meso-2,6-diaminopimelate + H(+) = L-lysine + CO2 [RHEA:15101]

Pathway: L-lysine biosynthesis via DAP pathway (amino-acid biosynthesis) in Lacunisphaera limnophila.
